IMP biosynthesis via salvage pathway in Pseudolactococcus hodotermopsidis

Class: Purine metabolism. Proteins placed by automatic annotation (unreviewed entries).

Sub-pathway: IMP from hypoxanthine
Step 1 of 1: hypoxanthine phosphoribosyltransferase (EC 2.4.2.8). Genes: hpt (Hs30E_11850, A0A6A0BDS0)
  GMP + diphosphate = guanine + 5-phospho-alpha-D-ribose 1-diphosphate [RHEA:25424]
  IMP + diphosphate = hypoxanthine + 5-phospho-alpha-D-ribose 1-diphosphate [RHEA:17973]
